Pathway: Ribosome - Psychrobacter arcticus
KEGG pathway par03010
Organism: Psychrobacter arcticus (Prokaryotes > Bacteria > other Gammaproteobacteria > Psychrobacter)
Derived from the reference map by orthology, which does not show that the pathway is active here.
Class: Genetic Information Processing > Translation

## Genes
* Psyc_R0018: 16S ribosomal RNA [K01977]
* Psyc_R0050: 16S ribosomal RNA [K01977]
* Psyc_R0058: 16S ribosomal RNA [K01977]
* Psyc_R0063: 16S ribosomal RNA [K01977]
* Psyc_R0021: 23S ribosomal RNA [K01980]
* Psyc_R0047: 23S ribosomal RNA [K01980]
* Psyc_R0055: 23S ribosomal RNA [K01980]
* Psyc_R0060: 23S ribosomal RNA [K01980]
* Psyc_R0022: 5S ribosomal RNA [K01985]
* Psyc_R0046: 5S ribosomal RNA [K01985]
* Psyc_R0054: 5S ribosomal RNA [K01985]
* Psyc_R0059: 5S ribosomal RNA [K01985]
* rpsA (Psyc_1494): SSU ribosomal protein S1P [K02945]
* rpsB (Psyc_0350): SSU ribosomal protein S2P [K02967]
* rpsC (Psyc_0495): SSU ribosomal protein S3P [K02982]
* rpsD (Psyc_0513): SSU ribosomal protein S4P [K02986]
* rpsE (Psyc_0506): SSU ribosomal protein S5P [K02988]
* rpsF (Psyc_1337): SSU ribosomal protein S6P [K02990]
* rpsG (Psyc_1896): SSU ribosomal protein S7P [K02992]
* rpsH (Psyc_0503): SSU ribosomal protein S8P [K02994]
* rpsI (Psyc_1566): SSU ribosomal protein S9P [K02996]
* rpsJ (Psyc_0488): SSU ribosomal protein S10P [K02946]
* rpsK (Psyc_0512): SSU ribosomal protein S11P [K02948]
* rpsL (Psyc_1897): SSU ribosomal protein S12P [K02950]
* rpsM (Psyc_0511): SSU ribosomal protein S13P [K02952]
* rpsN (Psyc_0502): SSU ribosomal protein S14P [K02954]
* rpsO (Psyc_0073): SSU ribosomal protein S15P [K02956]
* rpsP (Psyc_2019): SSU ribosomal protein S16P [K02959]
* rpsQ (Psyc_0498): SSU ribosomal protein S17P [K02961]
* rpsR (Psyc_1338): SSU ribosomal protein S18P [K02963]
* rpsS (Psyc_0493): SSU ribosomal protein S19P [K02965]
* rpsT (Psyc_1487): SSU ribosomal protein S20P [K02968]
* rpsU (Psyc_0211): SSU ribosomal protein S21P [K02970]
* rplA (Psyc_1890): LSU ribosomal protein L1P [K02863]
* rplB (Psyc_0492): LSU ribosomal protein L2P [K02886]
* rplC (Psyc_0489): LSU ribosomal protein L3P [K02906]
* rplD (Psyc_0490): LSU ribosomal protein L4P [K02926]
* rplE (Psyc_0501): LSU ribosomal protein L5P [K02931]
* rplF (Psyc_0504): LSU ribosomal protein L6P [K02933]
* Psyc_1339: LSU ribosomal protein L9P [K02939]
* rplJ (Psyc_1889): LSU ribosomal protein L10P [K02864]
* rplK (Psyc_1891): LSU ribosomal protein L11P [K02867]
* rplL (Psyc_1888): LSU ribosomal protein L12P [K02935]
* rplM (Psyc_1565): LSU ribosomal protein L13P [K02871]
* rplN (Psyc_0499): LSU ribosomal protein L14P [K02874]
* rplO (Psyc_0508): LSU ribosomal protein L15P [K02876]
* rplP (Psyc_0496): LSU ribosomal protein L16P [K02878]
* rplQ (Psyc_0515): LSU ribosomal protein L17P [K02879]
* rplR (Psyc_0505): LSU ribosomal protein L18P [K02881]
* rplS (Psyc_2016): LSU ribosomal protein L19P [K02884]
* rblT (Psyc_1997): LSU ribosomal protein L20P [K02887]
* rplU (Psyc_1573): LSU ribosomal protein L21P [K02888]
* rplV (Psyc_0494): LSU ribosomal protein L22P [K02890]
* rplW (Psyc_0491): LSU ribosomal protein L23P [K02892]
* rplX (Psyc_0500): LSU ribosomal protein L24P [K02895]
* Psyc_0171: LSU ribosomal protein L25P [K02897]
* rpmA (Psyc_1572): LSU ribosomal protein L27P [K02899]
* rpmB (Psyc_1710): LSU ribosomal protein L28P [K02902]
* rpmC (Psyc_0497): LSU ribosomal protein L29P [K02904]
* rpmD (Psyc_0507): LSU ribosomal protein L30P [K02907]
* rpmE (Psyc_1916): LSU ribosomal protein L31P [K02909]
* rpmF (Psyc_0519): LSU ribosomal protein L32P [K02911]
* rpmG (Psyc_1711): LSU ribosomal protein L33P [K02913]
* Psyc_2147: LSU ribosomal protein L34P [K02914]
* rpmI (Psyc_1998): LSU ribosomal protein L35P [K02916]
* rpmJ (Psyc_0510): LSU ribosomal protein L36P [K02919]
